A KEGG organism pathway
Organism: Zunongwangia profunda (Prokaryotes > Bacteria > Bacteroidota > Zunongwangia)
The steps and any description are KEGG's general ones. This genome's genes are matched to them by orthology.

Reactions:
5-Oxoproline => L-Glutamate. ATP + 5-Oxoproline + 2 H2O <=> ADP + Orthophosphate + L-Glutamate (R00251, EC 3.5.2.9). Catalysed by 5-oxoprolinase (ATP-hydrolysing) subunit A: ZPR_2808.
NADPH + Glutathione disulfide => NADP+ + Glutathione. 2 Glutathione + NADP+ <=> Glutathione disulfide + NADPH + H+ (R00115, EC 1.8.1.7). Catalysed by glutathione reductase (NADPH): ZPR_4028, ZPR_4602.
Glutathione => Glutathione disulfide. Hydrogen peroxide + 2 Glutathione <=> Glutathione disulfide + 2 H2O (R00274, EC 1.11.1.9). Catalysed by glutathione peroxidase: ZPR_1590, ZPR_0771.
Glutathione => Cys-Gly + L-Glutamate. Glutathione + H2O <=> Cys-Gly + L-Glutamate (R00494, EC 3.4.19.13). Catalysed by gamma-glutamyltranspeptidase / glutathione hydrolase: ZPR_2284, ZPR_4704.
Cys-Gly => Glycine + L-Cysteine. Cys-Gly + H2O <=> L-Cysteine + Glycine (R00899, EC 3.4.11.2, 3.4.13.-). Catalysed by aminopeptidase N: ZPR_1204, ZPR_1992; dipeptidase D: ZPR_1684.
Glutathione + L-Amino acid => (5-L-Glutamyl)-L-amino acid + Cys-Gly. Glutathione + L-Amino acid <=> Cys-Gly + (5-L-Glutamyl)-L-amino acid (R01262, EC 2.3.2.2). Catalysed by gamma-glutamyltranspeptidase / glutathione hydrolase: ZPR_2284, ZPR_4704.
R-S-Glutathione => R-S-Cysteinylglycine + L-Glutamate. R-S-Glutathione + H2O <=> R-S-Cysteinylglycine + L-Glutamate (R03916, EC 2.3.2.2). Catalysed by gamma-glutamyltranspeptidase / glutathione hydrolase: ZPR_2284, ZPR_4704.
R-S-Cysteinylglycine => S-Substituted L-cysteine + Glycine. R-S-Cysteinylglycine + H2O <=> S-Substituted L-cysteine + Glycine (R04951, EC 3.4.11.2, 3.4.13.-). Catalysed by aminopeptidase N: ZPR_1204, ZPR_1992; dipeptidase D: ZPR_1684.
NADP+ => NADPH. Isocitrate + NADP+ <=> 2-Oxoglutarate + CO2 + NADPH + H+ (R00267, EC 1.1.1.42). Catalysed by isocitrate dehydrogenase: ZPR_3604.
NADP+ => NADPH. 6-Phospho-D-gluconate + NADP+ <=> D-Ribulose 5-phosphate + CO2 + NADPH + H+ (R01528, EC 1.1.1.44). Catalysed by 6-phosphogluconate dehydrogenase: ZPR_2641.
NADP+ => NADPH. beta-D-Glucose 6-phosphate + NADP+ <=> D-Glucono-1,5-lactone 6-phosphate + NADPH + H+ (R02736, EC 1.1.1.363, 1.1.1.49). Catalysed by glucose-6-phosphate 1-dehydrogenase: ZPR_2642.

Name of this pathway: Glutathione metabolism - Zunongwangia profunda
KEGG pathway zpr00480
Class: Metabolism > Metabolism of other amino acids
